Lipid metabolism > fatty acid synthesis > acetyl-CoA generation > plastidial pyruvate dehydrogenase complex > E1 pyruvate dehydrogenase component > alpha subunit
Galdieria sulphuraria, MapMan bin assignment (Mercator4 X4, Ensembl Plants 39)

Identifier: 5.1.3.2.1.1
Parent bin: Lipid metabolism > fatty acid synthesis > acetyl-CoA generation > plastidial pyruvate dehydrogenase complex > E1 pyruvate dehydrogenase component

Genes assigned to this bin (1):
- Gasu_40510
